Pathway: Benzoate degradation - Lignipirellula cremea
KEGG pathway lcre00362
Organism: Lignipirellula cremea (Prokaryotes > Bacteria > Planctomycetota > Lignipirellula)
Derived from the reference map by orthology, which does not show that the pathway is active here.
Class: Metabolism > Xenobiotics biodegradation and metabolism

Reactions:
- 3-Oxoadipyl-CoA => Succinyl-CoA + Acetyl-CoA. Succinyl-CoA + Acetyl-CoA <=> CoA + 3-Oxoadipyl-CoA (R00829, EC 2.3.1.16). Catalysed by acetyl-CoA acyltransferase: fadA (Pla8534_29150).
- 3,4-Dihydroxybenzoate => 3-Carboxy-cis,cis-muconate. 3,4-Dihydroxybenzoate + Oxygen <=> 3-Carboxy-cis,cis-muconate (R01631, EC 1.13.11.3). Catalysed by protocatechuate 3,4-dioxygenase, beta subunit: pcaH (Pla8534_56780).
- 2-Carboxy-2,5-dihydro-5-oxofuran-2-acetate <=> 2-Oxo-2,3-dihydrofuran-5-acetate. 2-Carboxy-2,5-dihydro-5-oxofuran-2-acetate <=> 2-Oxo-2,3-dihydrofuran-5-acetate + CO2 (R03470, EC 4.1.1.44). Catalysed by 4-carboxymuconolactone decarboxylase: Pla8534_23650.
- 3-Hydroxypimeloyl-CoA => 3-Oxopimeloyl-CoA. 3-Hydroxypimeloyl-CoA + NAD+ <=> 3-Oxopimeloyl-CoA + NADH + H+ (R05305, EC 1.1.1.35). Catalysed by 3-hydroxyacyl-CoA dehydrogenase / enoyl-CoA hydratase / 3-hydroxybutyryl-CoA epimerase / enoyl-CoA isomerase: fadB (Pla8534_61580).
- 3-Oxopimeloyl-CoA => Glutaryl-CoA. 3-Oxopimeloyl-CoA + CoA <=> Glutaryl-CoA + Acetyl-CoA (R05586, EC 2.3.1.16). Catalysed by acetyl-CoA acyltransferase: fadA.
- Crotonoyl-CoA => (S)-3-Hydroxybutanoyl-CoA. (S)-3-Hydroxybutanoyl-CoA <=> Crotonoyl-CoA + H2O (R03026, EC 4.2.1.17). Catalysed by 3-hydroxyacyl-CoA dehydrogenase / enoyl-CoA hydratase / 3-hydroxybutyryl-CoA epimerase / enoyl-CoA isomerase: fadB.
- Acetoacetyl-CoA => Acetyl-CoA. 2 Acetyl-CoA <=> CoA + Acetoacetyl-CoA (R00238, EC 2.3.1.16, 2.3.1.9). Catalysed by acetyl-CoA C-acetyltransferase: thlA (Pla8534_10010); acetyl-CoA acyltransferase: fadA.
- Glutaconyl-1-CoA => Crotonoyl-CoA. Glutaconyl-1-CoA <=> Crotonoyl-CoA + CO2 (R03028, EC 1.3.8.6, 7.2.4.5). Catalysed by carboxybiotin decarboxylase: gcdB (Pla8534_41100).
